Organism: Paenibacillus apii. Proteins placed by automatic annotation (unreviewed entries).

Member: ribonucleoside-diphosphate reductase (EC 1.17.4.1). Genes: G5B47_18705 (A0A6M1PQ04), G5B47_18710 (A0A6M1PQQ3)
  a 2'-deoxyribonucleoside 5'-diphosphate + [thioredoxin]-disulfide + H2O = a ribonucleoside 5'-diphosphate + [thioredoxin]-dithiol [RHEA:23252]

Pathway: DNA replication (genetic information processing) in Paenibacillus apii.
